RNA processing > pre-mRNA splicing > U6-associated LSm accessory ribonucleoprotein complex > component LSm3
Saccharum spontaneum, MapMan bin assignment (PLAZA 5.0)

Identifier: 16.2.3.3
Parent bin: RNA processing > pre-mRNA splicing > U6-associated LSm accessory ribonucleoprotein complex

Genes assigned to this bin (6):
- Sspon.03G0029230-2D
- Sspon.03G0029230-2P
- Sspon.03G0029230-1P
- Sspon.03G0029230-3P
- Sspon.03G0029230-4P
- Sspon.03G0029230-1B
